# Arginine and proline metabolism - Yamadazyma tenuis
KEGG pathway cten00330
Organism: Yamadazyma tenuis (Eukaryotes > Fungi > Ascomycetes > Pichiomycetes)
The steps and any description are KEGG's general ones. This genome's genes are matched to them by orthology.
Class: Metabolism > Amino acid metabolism

Proline metabolism (module M00972, complete in this genome)
1. L-Ornithine <=> L-Glutamate 5-semialdehyde. L-Ornithine + 2-Oxoglutarate <=> L-Glutamate 5-semialdehyde + L-Glutamate (R00667, EC 2.6.1.13). Catalysed by ornithine--oxo-acid transaminase: CAR2 (18247705), PSN45_000095 (18249869).
2. L-Glutamate 5-semialdehyde <=> (S)-1-Pyrroline-5-carboxylate. L-Glutamate 5-semialdehyde <=> (S)-1-Pyrroline-5-carboxylate + H2O (R03314). Non-enzymatic.
3. (S)-1-Pyrroline-5-carboxylate <=> L-Proline. L-Proline + NAD+ <=> (S)-1-Pyrroline-5-carboxylate + NADH + H+ (R01248, EC 1.5.1.2). Catalysed by pyrroline-5-carboxylate reductase: PRO3 (18248511). Alternatively: L-Proline + NADP+ <=> (S)-1-Pyrroline-5-carboxylate + NADPH + H+ (R01251, EC 1.5.1.2). Catalysed by pyrroline-5-carboxylate reductase: PRO3.
4. L-Proline => (S)-1-Pyrroline-5-carboxylate. L-Proline + Quinone <=> (S)-1-Pyrroline-5-carboxylate + Hydroquinone (R01253, EC 1.5.5.2). Catalysed by proline dehydrogenase: PUT1 (18246298).

Proline biosynthesis, glutamate => proline (module M00015, complete in this genome)
1. L-Glutamate => L-Glutamyl 5-phosphate. ATP + L-Glutamate <=> ADP + L-Glutamyl 5-phosphate (R00239, EC 2.7.2.11). Catalysed by glutamate 5-kinase: PRO1 (18247392).
2. L-Glutamyl 5-phosphate => L-Glutamate 5-semialdehyde. L-Glutamate 5-semialdehyde + Orthophosphate + NADP+ <=> L-Glutamyl 5-phosphate + NADPH + H+ (R03313, EC 1.2.1.41). Catalysed by glutamate-5-semialdehyde dehydrogenase: PRO2 (18250254).
3. L-Glutamate 5-semialdehyde <=> (S)-1-Pyrroline-5-carboxylate. L-Glutamate 5-semialdehyde <=> (S)-1-Pyrroline-5-carboxylate + H2O (R03314). Non-enzymatic.
4. (S)-1-Pyrroline-5-carboxylate <=> L-Proline. Reaction R01251 (PRO3), as in step 3 of module M00972.

Polyamine biosynthesis, arginine => ornithine => putrescine (module M00134, complete in this genome)
1. L-Arginine => L-Ornithine. L-Arginine + H2O <=> L-Ornithine + Urea (R00551, EC 3.5.3.1). Catalysed by arginase: CAR1 (18248530).
2. L-Ornithine => Putrescine. L-Ornithine <=> Putrescine + CO2 (R00670, EC 4.1.1.17). Catalysed by ornithine decarboxylase: SPE1 (18249675).

Polyamine biosynthesis, arginine => agmatine => putrescine => spermidine (module M00133, partly present)
1. L-Arginine => Agmatine. Reaction R00566. No gene is listed for this step.
2. Agmatine => Putrescine. Reaction R01157. No gene is listed for this step.
3. New starting compound: S-Adenosyl-L-methionine => S-Adenosylmethioninamine. S-Adenosyl-L-methionine + H+ <=> S-Adenosylmethioninamine + CO2 (R00178, EC 4.1.1.50). Catalysed by S-adenosylmethionine decarboxylase: SPE2 (18248073).
4. S-Adenosylmethioninamine + Putrescine => Spermidine. S-Adenosylmethioninamine + Putrescine <=> 5'-Methylthioadenosine + Spermidine (R01920, EC 2.5.1.16). Catalysed by spermidine synthase: SPE3 (18246598).

Further reactions
* N4-Acetylaminobutanal => 4-Acetamidobutanoate. N4-Acetylaminobutanal + NAD+ + H2O <=> 4-Acetamidobutanoate + NADH + H+ (R05050, EC 1.2.1.3). Catalysed by aldehyde dehydrogenase (NAD+): PSN45_002648 (18246527), HFD1 (18246723), ALD5 (18248556).
* L-Glutamate 5-semialdehyde => L-Glutamate. L-Glutamate 5-semialdehyde + NADP+ + H2O <=> L-Glutamate + NADPH + H+ (R13148, EC 1.2.1.88). Catalysed by 1-pyrroline-5-carboxylate dehydrogenase: PUT2 (18245577).
* 4-Guanidinobutanamide => 4-Guanidinobutanoate. 4-Guanidinobutanamide + H2O <=> 4-Guanidinobutanoate + Ammonia (R03180, EC 3.5.1.4). Catalysed by amidase: PSN45_003916 (18245808), PSN45_000400 (18247753), PSN45_003865 (18248878), PSN45_002372 (18249740), PSN45_000404 (18249896), PSN45_004547 (18250342).
* 4-Aminobutyraldehyde => 4-Aminobutanoate. 4-Aminobutyraldehyde + NADP+ + H2O <=> 4-Aminobutanoate + NADPH + H+ (R01986, EC 1.2.1.3). Catalysed by aldehyde dehydrogenase (NAD+): PSN45_002648, HFD1, ALD5.
* 4-Aminobutyraldehyde => 4-Aminobutanoate. 4-Aminobutyraldehyde + NAD+ + H2O <=> 4-Aminobutanoate + NADH + H+ (R02549, EC 1.2.1.3). Catalysed by aldehyde dehydrogenase (NAD+): PSN45_002648, HFD1, ALD5.
* S-Adenosylmethioninamine + Spermidine => Spermine. S-Adenosylmethioninamine + Spermidine <=> 5'-Methylthioadenosine + Spermine (R02869, EC 2.5.1.22). Catalysed by spermine synthase: SPE4 (18246558).
* Spermine => Spermidine. Spermine + Oxygen + H2O <=> Spermidine + 3-Aminopropanal + Hydrogen peroxide (R09076, EC 1.5.3.17). Catalysed by polyamine oxidase: CBP1 (18246693).
* Spermidine => Putrescine. Spermidine + Oxygen + H2O <=> Putrescine + 3-Aminopropanal + Hydrogen peroxide (R09077, EC 1.5.3.17). Catalysed by polyamine oxidase: CBP1.
* L-Glutamate 5-semialdehyde => L-Glutamate. L-Glutamate 5-semialdehyde + NAD+ + H2O <=> L-Glutamate + NADH + H+ (R00245, EC 1.2.1.88). Catalysed by 1-pyrroline-5-carboxylate dehydrogenase: PUT2.
* (S)-1-Pyrroline-5-carboxylate => L-Glutamate. (S)-1-Pyrroline-5-carboxylate + NAD+ + 2 H2O <=> L-Glutamate + NADH + H+ (R00707, EC 1.2.1.88). Catalysed by 1-pyrroline-5-carboxylate dehydrogenase: PUT2.
* L-1-Pyrroline-3-hydroxy-5-carboxylate => Hydroxyproline. Hydroxyproline + NAD+ <=> L-1-Pyrroline-3-hydroxy-5-carboxylate + NADH + H+ (R03291, EC 1.5.1.2). Catalysed by pyrroline-5-carboxylate reductase: PRO3.
* L-1-Pyrroline-3-hydroxy-5-carboxylate => Hydroxyproline. Hydroxyproline + NADP+ <=> L-1-Pyrroline-3-hydroxy-5-carboxylate + NADPH + H+ (R03293, EC 1.5.1.2). Catalysed by pyrroline-5-carboxylate reductase: PRO3.
* L-4-Hydroxyglutamate semialdehyde => L-erythro-4-Hydroxyglutamate. L-erythro-4-Hydroxyglutamate + NADH + H+ <=> L-4-Hydroxyglutamate semialdehyde + NAD+ + H2O (R05051, EC 1.2.1.88). Catalysed by 1-pyrroline-5-carboxylate dehydrogenase: PUT2.
* L-erythro-4-Hydroxyglutamate => (4R)-4-Hydroxy-2-oxoglutarate. L-erythro-4-Hydroxyglutamate + 2-Oxoglutarate <=> (4R)-4-Hydroxy-2-oxoglutarate + L-Glutamate (R05052, EC 2.6.1.1). Catalysed by aspartate aminotransferase, cytoplasmic: AAT21 (18247142), PSN45_005148 (18248804), AAT22 (18249071), PSN45_000924 (18249134).
* L-1-Pyrroline-3-hydroxy-5-carboxylate => L-erythro-4-Hydroxyglutamate. L-1-Pyrroline-3-hydroxy-5-carboxylate + NAD+ + 2 H2O <=> L-erythro-4-Hydroxyglutamate + NADH + H+ (R04444, EC 1.2.1.88). Catalysed by 1-pyrroline-5-carboxylate dehydrogenase: PUT2.
* L-1-Pyrroline-3-hydroxy-5-carboxylate => L-erythro-4-Hydroxyglutamate. L-1-Pyrroline-3-hydroxy-5-carboxylate + NADP+ + 2 H2O <=> L-erythro-4-Hydroxyglutamate + NADPH + H+ (R04445, EC 1.2.1.88). Catalysed by 1-pyrroline-5-carboxylate dehydrogenase: PUT2.
* D-Proline => 1-Pyrroline-2-carboxylate. D-Proline + Oxygen <=> 1-Pyrroline-2-carboxylate + Hydrogen peroxide (R02894, EC 1.4.3.3). Catalysed by D-amino-acid oxidase: IFG3 (18248977), PSN45_003643 (18248986), PSN45_003652 (90982105).

Other genes on the map
* PSN45_001769 (18248344): agmatinase [K25365; EC 3.5.3.7, 3.5.3.10]

Modules complete in this genome
* Polyamine biosynthesis, arginine => ornithine => putrescine (M00134)
* Proline biosynthesis, glutamate => proline (M00015)
* Proline degradation, proline => glutamate (M00970)
* Proline metabolism (M00972)
